Organism: Cerasicoccus arenae. Proteins placed by automatic annotation (unreviewed entries).

Sub-pathway: 5-phospho-alpha-D-ribose 1-diphosphate from D-ribose 5-phosphate (route I)
Step 1 of 1: ribose-phosphate diphosphokinase (EC 2.7.6.1). Genes: prs (GCM10007047_27010, A0A8J3DDV7)
  D-ribose 5-phosphate + ATP = 5-phospho-alpha-D-ribose 1-diphosphate + AMP + H(+) [RHEA:15609]

Pathway: 5-phospho-alpha-D-ribose 1-diphosphate biosynthesis (metabolic intermediate biosynthesis) in Cerasicoccus arenae.
